A KEGG organism pathway
Organism: Methanosarcina hadiensis (Prokaryotes > Archaea > Methanobacteriota > Methanosarcina)
The steps and any description are KEGG's general ones. This genome's genes are matched to them by orthology.
Only part of this genome's gene assignments is listed here.

## Reaction sequence 1 (genes listed for only part of it)
1) Chorismate => Anthranilate. Chorismate + Ammonia <=> Anthranilate + Pyruvate + H2O (R00985, EC 4.1.3.27). Catalysed by anthranilate synthase component I: trpE (RSJ42_08805). Alternatively: Chorismate + L-Glutamine <=> Anthranilate + Pyruvate + L-Glutamate (R00986, EC 4.1.3.27). Catalysed by anthranilate synthase component I: trpE.
2) Anthranilate <=> N-(5-Phospho-D-ribosyl)anthranilate. Reaction R01073.
3) N-(5-Phospho-D-ribosyl)anthranilate <=> 1-(2-Carboxyphenylamino)-1-deoxy-D-ribulose 5-phosphate. Reaction R03509.
4) 1-(2-Carboxyphenylamino)-1-deoxy-D-ribulose 5-phosphate <=> Indoleglycerol phosphate. Reaction R03508.
5) Indoleglycerol phosphate <=> L-Tryptophan. L-Serine + Indoleglycerol phosphate <=> L-Tryptophan + D-Glyceraldehyde 3-phosphate + H2O (R02722, EC 4.2.1.20). Catalysed by tryptophan synthase alpha chain: trpA (RSJ42_08820); tryptophan synthase beta chain: trpB (RSJ42_08825).

## Reaction sequence 2 (genes listed for only part of it)
1) Phosphoenolpyruvate + D-Erythrose 4-phosphate => 2-Dehydro-3-deoxy-D-arabino-heptonate 7-phosphate. Reaction R01826.
2) 2-Dehydro-3-deoxy-D-arabino-heptonate 7-phosphate => 3-Dehydroquinate. Reaction R03083.
3) 3-Dehydroquinate <=> 3-Dehydroshikimate. 3-Dehydroquinate <=> 3-Dehydroshikimate + H2O (R03084, EC 4.2.1.10). Catalysed by 3-dehydroquinate dehydratase I: aroD (RSJ42_15740).
4) 3-Dehydroshikimate <=> Shikimate. Reaction R02413.
5) Shikimate => Shikimate 3-phosphate. ATP + Shikimate <=> ADP + Shikimate 3-phosphate (R02412, EC 2.7.1.71). Catalysed by shikimate kinase: RSJ42_04185.
6) Shikimate 3-phosphate <=> 5-O-(1-Carboxyvinyl)-3-phosphoshikimate. Phosphoenolpyruvate + Shikimate 3-phosphate <=> Orthophosphate + 5-O-(1-Carboxyvinyl)-3-phosphoshikimate (R03460, EC 2.5.1.19). Catalysed by 3-phosphoshikimate 1-carboxyvinyltransferase: aroA (RSJ42_15580).
7) 5-O-(1-Carboxyvinyl)-3-phosphoshikimate => Chorismate. 5-O-(1-Carboxyvinyl)-3-phosphoshikimate <=> Chorismate + Orthophosphate (R01714, EC 4.2.3.5). Catalysed by chorismate synthase: aroC (RSJ42_18150).

## Further reactions
  Phenylpyruvate <=> L-Phenylalanine. L-Phenylalanine + 2-Oxoglutarate <=> Phenylpyruvate + L-Glutamate (R00694, EC 2.6.1.1, 2.6.1.9). Catalysed by aspartate aminotransferase: RSJ42_03190; histidinol-phosphate aminotransferase: hisC (RSJ42_16470).
  3-(4-Hydroxyphenyl)pyruvate <=> L-Tyrosine. L-Tyrosine + 2-Oxoglutarate <=> 3-(4-Hydroxyphenyl)pyruvate + L-Glutamate (R00734, EC 2.6.1.1, 2.6.1.9). Catalysed by aspartate aminotransferase: RSJ42_03190; histidinol-phosphate aminotransferase: hisC.
  Indoleglycerol phosphate <=> Indole. Indoleglycerol phosphate <=> Indole + D-Glyceraldehyde 3-phosphate (R02340, EC 4.2.1.20). Catalysed by tryptophan synthase alpha chain: trpA; tryptophan synthase beta chain: trpB.
  Indole => L-Tryptophan. L-Serine + Indole <=> L-Tryptophan + H2O (R00674, EC 4.2.1.20). Catalysed by tryptophan synthase alpha chain: trpA; tryptophan synthase beta chain: trpB.
  D-Fructose 1,6-bisphosphate => 6-Deoxy-5-ketofructose 1-phosphate. Methylglyoxal + D-Fructose 1,6-bisphosphate <=> D-Glyceraldehyde 3-phosphate + 6-Deoxy-5-ketofructose 1-phosphate (R10049, EC 2.2.1.11). Catalysed by fructose-bisphosphate aldolase / 6-deoxy-5-ketofructose 1-phosphate synthase: RSJ42_12620.
  D-Fructose 1-phosphate => 6-Deoxy-5-ketofructose 1-phosphate. Methylglyoxal + D-Fructose 1-phosphate <=> D-Glyceraldehyde + 6-Deoxy-5-ketofructose 1-phosphate (R10050, EC 2.2.1.11). Catalysed by fructose-bisphosphate aldolase / 6-deoxy-5-ketofructose 1-phosphate synthase: RSJ42_12620.

The pathway described above: Phenylalanine, tyrosine and tryptophan biosynthesis - Methanosarcina hadiensis
KEGG pathway mhab00400
Class: Metabolism > Amino acid metabolism

## Modules complete in this genome
  Tryptophan biosynthesis, chorismate => tryptophan (M00023)
